Amino acid metabolism > biosynthesis > aspartate family > aspartate-derived amino acids > isoleucine > dihydroxy-acid dehydratase
Populus trichocarpa, MapMan bin assignment (PLAZA 5.0)

Identifier: 4.1.2.2.8.5
Parent bin: Amino acid metabolism > biosynthesis > aspartate family > aspartate-derived amino acids > isoleucine

Genes assigned to this bin (2):
- LOC7460521 (dihydroxy-acid dehydratase, chloroplastic)
- LOC7478279 (dihydroxy-acid dehydratase, chloroplastic)
